Organism: Panicum hallii
Source: PhalliiCyc enzyme list, placed on PMN pathways by enzyme name (computationally predicted pathway/genome database)

Reaction steps:
1. 2 L-ascorbate + hydrogen peroxide => L-ascorbate + dehydroascorbate + 2 H2O (EC 1.11.1.11; spontaneous)
   enzyme: L-ascorbate peroxidase, encoded by Pahal.3G048100, Pahal.7G153500, Pahal.1G265300, Pahal.9G505800, Pahal.6G296100, Pahal.6G265000, Pahal.7G279000, Pahal.7G065600, Pahal.2G500600
2. dehydroascorbate + H2O + H+ => dehydroascorbate (bicyclic form) (spontaneous)
3. dehydroascorbate (bicyclic form) => 2,3-didehydro-L-gulonate + H+ (spontaneous)
   follows step 1
4. 2,3-didehydro-L-gulonate => 2-carboxy-L-xylonolactone (spontaneous)
5. 2-carboxy-L-xylonolactone + H2O => 2-carboxy-L-threo-pentonate + H+ (spontaneous)

Genes (9): Pahal.3G048100, Pahal.7G153500, Pahal.1G265300, Pahal.9G505800, Pahal.6G296100, Pahal.6G265000, Pahal.7G279000, Pahal.7G065600, Pahal.2G500600

Pathway name: L-ascorbate degradation V

Identifier: PWY-6959
Pathway class: L-Ascorbate Degradation
Evidence in the reference record: computational

Summary (from the reference record of this pathway):
Summary from MetaCyc:

General Background

L-ascorbate, also known as vitamin C, fulfils multiple essential roles in both plants and animals. Being a strong reducing agent, it functions as an antioxidant and a redox buffer. It is also a cofactor for several enzymes, which are involved in many important pathways, including collagen hydroxylation, carnitine biosynthesis, norepinephrine biosynthesis, and hormone and tyrosine metabolism. In plants L-ascorbate is also implicated in defense against pathogens and in control of plant growth and development. A significant proportion of a plant’s ascorbate is found in the apoplast (the aqueous solution permeating the cell walls) [PMID 15608627].

Under aerobic conditions L-ascorbate is oxidized in cells to dehydroascorbate (via the radical monodehydroascorbate radical), which can be recycled back to ascorbate by the ascorbate glutathione cycle. However, once formed, dehydroascorbate can be further broken down in vivo by irreversible reactions, escaping the ascorbate glutathione cycle.

Several pathways for the irreversible catabolism of ascorbate have been described. Facultatively aerobic bacteria such as Escherichia coli and Klebsiella pneumoniae degrade L-ascorbate by different pathways under aerobic and anaerobic conditions (see L-ascorbate degradation II (bacterial, aerobic) and L-ascorbate degradation I (bacterial, anaerobic)). The anaerobic pathway begins with phosphorylation of ascorbate (mediated by a PTS-type transporter), while the aerobic pathway proceeds via 2,3-didehydro-L-gulonate. Both pathways produce D-xylulose 5-phosphate, a centeral metabolite that is fed into the pentose phosphate pathway [PMID 18708499].

Plants from the Vitaceae family (e.g. grapes) metabolize ascorbate to L-tartrate via the intermediates 2-keto-L-gulonate and L-idonate (see pathway L-ascorbate degradation IV). The tartrate skeleton is derived from carbons 1-4 of L-ascorbate, indicating a cleavage between carbons 4 and 5 [PMID 16567629]. 

The geraniaceous plant Pelargonium crispum metabolizes ascorbate to L-tartrate and oxalate via a different pathway, with L-threonate, rather than L-idonate, as an intermediate (see pathway L-ascorbate degradation III). In this case the tartrate skeleton is derived from carbons 3-6 of L-ascorbate, indicating a cleavage between carbons 2 and 3 [PMID 15862089]. Grapes are also known to accumulate oxalate, and thus may be using both pathways to generate tartrate.

About This Pathway

2,3-didehydro-L-gulonate (DKG) is a well established degradation product of dehydroascorbate (DHA), although the pathway(s) it is involved in are not well characterized. A study of ascorbate degradation by human lens homogenates found that under non-oxidative conditions DHA was hydrolyzed to DKG, which was subsequently converted to oxalate and L-erythrulose [PMID 10727845]. These findings contradicted an earlier study of L-ascorbate degradation into oxalate in several plants, which found that DKG was a very poor substrate for oxalate production (although it is possible that the pathways differ among plants and animals) [PMID 16659288].

This pathway describes the findings of a careful study that evaluated the different chemical reactions involved in DHA catabolism in the plant apoplast [PMID 21846329]. The study determined that DHA is a branch point in ascorbate catabolism - under oxidative conditions it is oxidized to oxalate and its esters (see L-ascorbate degradation III), while under non-oxidative conditions it is hydrolyzed to DKG. The oxidation:hydrolysis ratio is determined by the concentration of reactive oxygen species. 

Under non-enzymatic, non-oxidative conditions, DKG was formed slowly and converted to 2-carboxy-L-xylonolactone, which was reversibly de-lactonized to 2-carboxy-L-threo-pentonate [PMID 21846329]. There was little evidence for enzyme activity in the catabolism of DKG. The presence of either L-ascorbate or hydrogen peroxide supressed the formation of 2-carboxy-L-xylonolactone, suggesting that DKG was diverted under these conditions to competing oxidative pathways.

The fact that the pathway proceeds non-enzymatically suggests that it may occur in the apoplast of most, if not all plants.
